Organism: Solanum lycopersicum

Ligands in cell-cell communication lists:
K4AZD2: listed by PlantPhoneDB; from orthologs
K4BB25: listed by PlantPhoneDB; from orthologs
K4BB26: listed by PlantPhoneDB; from orthologs
K4CC09: listed by PlantPhoneDB; from orthologs
LOC101258317: listed by PlantPhoneDB; from orthologs

Receptor: K4DH42